Protoheme biosynthesis in Wenzhouxiangella marina

Class: Porphyrin-containing compound metabolism. Proteins placed by automatic annotation (unreviewed entries).

Sub-pathway: protoheme from protoporphyrin-IX
Step 1 of 1: protoporphyrin ferrochelatase (EC 4.98.1.1); coproporphyrin ferrochelatase (EC 4.99.1.9). Genes: hemH (WM2015_300, A0A0K0XSS5)
  heme b + 2 H(+) = protoporphyrin IX + Fe(2+) [RHEA:22584]
  Fe-coproporphyrin III + 2 H(+) = coproporphyrin III + Fe(2+) [RHEA:49572]

Not placed at a step:
Other members. Genes: WM2015_1928 (A0A0K0XX70)
